Tetrahydrofolate interconversion in Pontixanthobacter rizhaonensis

Class: One-carbon metabolism. Proteins placed by automatic annotation (unreviewed entries).

Member: glycine hydroxymethyltransferase (EC 2.1.2.1); D-alanine 2-hydroxymethyltransferase (EC 2.1.2.7). Genes: glyA (HKD42_04565, A0A848QMC9)
  (6R)-5,10-methylene-5,6,7,8-tetrahydrofolate + glycine + H2O = (6S)-5,6,7,8-tetrahydrofolate + L-serine [RHEA:15481]
  (6R)-5,10-methylene-5,6,7,8-tetrahydrofolate + D-alanine + H2O = 2-methylserine + (6S)-5,6,7,8-tetrahydrofolate [RHEA:10064]
Member: methylenetetrahydrofolate reductase (NADH) (EC 1.5.1.54); methylenetetrahydrofolate reductase [NAD(P)H] (EC 1.5.1.20). Genes: metF (HKD42_00230, A0A848QIJ3)
  (6S)-5-methyl-5,6,7,8-tetrahydrofolate + NAD(+) = (6R)-5,10-methylene-5,6,7,8-tetrahydrofolate + NADH + H(+) [RHEA:19821]
Member: methenyltetrahydrofolate cyclohydrolase (EC 3.5.4.9); methylenetetrahydrofolate dehydrogenase (NADP(+)) (EC 1.5.1.5). Genes: folD (HKD42_09950, A0A848QNY2)
  (6R)-5,10-methenyltetrahydrofolate + H2O = (6R)-10-formyltetrahydrofolate + H(+) [RHEA:23700]
  (6R)-5,10-methylene-5,6,7,8-tetrahydrofolate + NADP(+) = (6R)-5,10-methenyltetrahydrofolate + NADPH [RHEA:22812]
